Na+-translocating Fd:NADH oxidoreductase in Thermosulfuriphilus ammonigenes ST65

Genome GCF_011207455.1 (Thermodesulfobacteriota); 5 of 6 orthologous groups present.

- RnfA, Na+-translocating ferredoxin:NAD+ oxidoreductase RNF, RnfA subunit (COG4657; EC 7.2.1.2): G4V39_RS11195 (WP_210412120.1, 316 aa)
- RnfB, Na+-translocating ferredoxin:NAD+ oxidoreductase RNF, RnfB subunit (COG2878; EC 7.2.1.2): G4V39_RS00195 (WP_166031004.1, 281 aa)
- RnfC, Na+-translocating ferredoxin:NAD+ oxidoreductase  RNF, RnfC subunit (COG4656; EC 7.2.1.2): G4V39_RS00165 (WP_210412118.1, 447 aa), G4V39_RS00795 (WP_166031119.1, 362 aa)
- RnfD, Na+-translocating ferredoxin:NAD+ oxidoreductase  RNF, RnfD subunit (COG4658; EC 7.2.1.2): G4V39_RS00170 (WP_166031000.1, 331 aa)
- RnfE, Na+-translocating ferredoxin:NAD+ oxidoreductase  RNF, RnfE subunit (COG4660; EC 7.2.1.2): G4V39_RS00180 (WP_166031002.1, 205 aa)
Not found in this genome: RnfG (COG4659)
